A KEGG organism pathway
Organism: Candidatus Bipolaricaulis anaerobius (Prokaryotes > Bacteria > Bacteria incertae sedis > Bipolaricaulis)
Projected from a reference pathway through KEGG orthologs, so not all of it need apply to this organism.

Reactions
  Enzyme N6-(dihydrolipoyl)lysine => Enzyme N6-(lipoyl)lysine. Enzyme N6-(dihydrolipoyl)lysine + NAD+ <=> Enzyme N6-(lipoyl)lysine + NADH + H+ (R07618, EC 1.8.1.4). Catalysed by dihydrolipoyl dehydrogenase: lpd (BARAN1_0087).
  Acetyl-CoA <=> Acetoacetyl-CoA. 2 Acetyl-CoA <=> CoA + Acetoacetyl-CoA (R00238, EC 2.3.1.9). Catalysed by acetyl-CoA C-acetyltransferase: acaB (BARAN1_1074).
  L-3-Aminoisobutanoate <=> (S)-Methylmalonate semialdehyde. L-3-Aminoisobutanoate + 2-Oxoglutarate <=> (S)-Methylmalonate semialdehyde + L-Glutamate (R04188, EC 2.6.1.22). Catalysed by 4-aminobutyrate aminotransferase / (S)-3-amino-2-methylpropionate transaminase / 5-aminovalerate transaminase: gabT (BARAN1_0858).

Name of this pathway: Valine, leucine and isoleucine degradation - Candidatus Bipolaricaulis anaerobius
KEGG pathway bana00280
Class: Metabolism > Amino acid metabolism
